One subsystem of EMBL GEMs Curvibacter lanceolatus ATCC 14669, a genome-scale metabolic model of Curvibacter lanceolatus ATCC 14669: 40 reactions and 26 genes.
The model file names no subsystems; reactions are grouped by the subsystem or pathway that their identifiers have in BiGG, VMH, KEGG or MetaCyc, so a group may be only a fragment of its pathway.

- ATP [cytosol] + H2O [cytosol] + KDO(2)-lipid IV(A) [periplasm] -> ADP [cytosol] + H+ [cytosol] + Phosphate [cytosol] + KDO(2)-lipid IV(A) [extracellular space]. KDO(2)-lipid IV A transport via ABC system (periplasm to extracellular), no gene assigned.
- D-Arabinose 5-phosphate + H2O + Phosphoenolpyruvate -> 3-Deoxy-D-manno-octulosonate 8-phosphate + Phosphate in the cytosol. 3-deoxy -D-manno-octulosonic -acid 8-phosphate synthase (EC 2.5.1.55), encoded by WP_019574290.1.
- H2O + 3-Deoxy-D-manno-octulosonate 8-phosphate -> 3-Deoxy-D-manno-2-octulosonate + Phosphate in the cytosol. 3-deoxy-manno-octulosonate-8-phosphatase (EC 3.1.3.45), encoded by WP_019573794.1.
- CTP + 3-Deoxy-D-manno-2-octulosonate -> CMP-3-deoxy-D-manno-octulosonate + Diphosphate in the cytosol. 3-deoxy-manno-octulosonate cytidylyltransferase (EC 2.7.7.38), encoded by WP_031254307.1.
- CMP-3-deoxy-D-manno-octulosonate + 2,3,2'3'-Tetrakis(beta-hydroxymyristoyl)-D-glucosaminyl-1,6-beta-D-glucosamine 1,4'-bisphosphate -> CMP + H+ + KDO-lipid IV(A) in the cytosol. 3-deoxy-D-manno-octulosonic acid transferase (EC 2.4.99.12), encoded by WP_019576815.1.
- CMP-3-deoxy-D-manno-octulosonate + KDO-lipid IV(A) -> CMP + H+ + KDO(2)-lipid IV(A) in the cytosol. 3-deoxy-D-manno-octulosonic acid transferase (EC 2.4.99.13), encoded by WP_019576815.1.
- Dodecanoyl-ACP (n-C12:0ACP) + KDO(2)-lipid IV(A) -> Acyl carrier protein + KDO(2)-lipid IV(A) with laurate in the cytosol. Endotoxin Synthesis (lauroyl transferase) (EC 2.3.1.241), encoded by WP_043426335.1.
- (R)-3-Hydroxytetradecanoyl-[acyl-carrier protein] + UDP-N-acetyl-D-glucosamine <-> Acyl carrier protein + UDP-3-O-(3-hydroxytetradecanoyl)-N-acetylglucosamine in the cytosol. UDP-N-acetylglucosamine acyltransferase (EC 2.3.1.129), encoded by WP_019573221.1 or (WP_019573221.1 and WP_019575021.1).
- H2O + UDP-3-O-(3-hydroxytetradecanoyl)-N-acetylglucosamine -> Acetate + UDP-3-O-(3-hydroxytetradecanoyl)-D-glucosamine in the cytosol. UDP-3-O-acetylglucosamine deacetylase (EC 3.5.1.108), encoded by WP_019574093.1.
- (R)-3-Hydroxytetradecanoyl-[acyl-carrier protein] + UDP-3-O-(3-hydroxytetradecanoyl)-D-glucosamine -> Acyl carrier protein + H+ + UDP-2,3-bis(3-hydroxytetradecanoyl)glucosamine in the cytosol. UDP-3-O-(3-hydroxymyristoyl)glucosamine acyltransferase (EC 2.3.1.191), encoded by WP_031254173.1.
- 2,3-Bis(3-hydroxytetradecanoyl)-beta-D-glucosaminyl 1-phosphate + UDP-2,3-bis(3-hydroxytetradecanoyl)glucosamine -> H+ + Lipid A Disaccharide + UDP in the cytosol. Lipid A disaccaride synthase (EC 2.4.1.182), encoded by WP_019573222.1.
- ATP + Lipid A Disaccharide -> ADP + H+ + 2,3,2'3'-Tetrakis(beta-hydroxymyristoyl)-D-glucosaminyl-1,6-beta-D-glucosamine 1,4'-bisphosphate in the cytosol. Tetraacyldisaccharide 4'kinase (EC 2.7.1.130), encoded by WP_019573483.1.
- H2O + UDP-2,3-bis(3-hydroxytetradecanoyl)glucosamine -> 2 H+ + 2,3-Bis(3-hydroxytetradecanoyl)-beta-D-glucosaminyl 1-phosphate + UMP in the cytosol. UDP-sugar hydrolase (EC 3.6.1.54), encoded by WP_019573238.1 or WP_019574425.1.
- KDO(2)-lipid IV(A) with laurate + Myristoyl-ACP (n-C14:0ACP) -> Acyl carrier protein + KDO(2)-lipid (A) in the cytosol. Endotoxin Synthesis (myristoyl transferase) (EC 2.3.1.243), no gene assigned.
- ADP-L-glycero-D-manno-heptose + KDO(2)-lipid (A) -> ADP + H+ + Heptosyl-kdo2-lipidA in the cytosol. Heptosyltransferase I (LPS core synthesis) (EC 2.4), no gene assigned.
- ADP-L-glycero-D-manno-heptose + Heptosyl-kdo2-lipidA -> ADP + H+ + Heptosyl-heptosyl-kdo2-lipidA in the cytosol. Heptosyltransferase II (LPS core synthesis) (EC 2), no gene assigned.
- Heptosyl-heptosyl-kdo2-lipidA + UDPglucose -> H+ + UDP + Glucosyl-heptosyl-heptosyl-kdo2-lipidA in the cytosol. Glucosyltransferase (LPS core synthesis) (glucosyl-(1->4Hep1)-heptosyl-(1->3)-heptosyl-(1->5)-kdo2-lipidA), encoded by WP_031256648.1.
- ADP-L-glycero-D-manno-heptose + Glucosyl-heptosyl-heptosyl-kdo2-lipidA -> ADP + H+ + Heptosyl-glucosyl-heptosyl-heptosyl-kdo2-lipidA in the cytosol. Heptosyltransferase (LPS core synthesis) (heptosyl-(1->3Hep2)-glucosyl-(1->4Hep1)-heptosyl-(1->3)-heptosyl-(1->5)-kdo2-lipidA), no gene assigned.
- ATP [cytosol] + H2O [cytosol] + Heptosyl-glucosyl-heptosyl-heptosyl-kdo2-lipidA [cytosol] -> ADP [cytosol] + H+ [cytosol] + Phosphate [cytosol] + Heptosyl-glucosyl-heptosyl-heptosyl-kdo2-lipidA [periplasm]. Geobacter metallireucens modelified lipid A transport via ABC system (periplasm), encoded by WP_031255510.1.
- Undecaprenyl phosphate-4-amino-4-deoxy-L-arabinose + Heptosyl-glucosyl-heptosyl-heptosyl-kdo2-lipidA -> Undecaprenyl phosphate + 4-Amino-4-deoxy-L-arabinose modified core oligosaccharide lipid A (G. metallireducens, variant 1) in the periplasm. 4-amino-4-deoxy-L-arabinotransferase (LPS lipid A modification, periplasmic face of membrane)), encoded by WP_019574211.1.
- ATP [cytosol] + H2O [cytosol] + 4-Amino-4-deoxy-L-arabinose modified core oligosaccharide lipid A (G. metallireducens, variant 1) [periplasm] -> ADP [cytosol] + H+ [cytosol] + Phosphate [cytosol] + 4-Amino-4-deoxy-L-arabinose modified core oligosaccharide lipid A (G. metallireducens, variant 1) [extracellular space]. G. metallireducens core lipid A transport via ABC system (periplasm to extracellular), no gene assigned.
- Undecaprenyl phosphate [periplasm] -> Undecaprenyl phosphate [cytosol]. Undecaprenyl phosphate transport (cytoplasm to periplasm), no gene assigned.
- Undecaprenyl phosphate + Uridine 5''-diphospho-{beta}-4-deoxy-4-formamido-L-arabinose -> Undecaprenyl phosphate-4-amino-4-formyl-L-arabinose + UDP in the cytosol. Undecaprenyl phosphate-L-Ara4FN transferase, encoded by WP_019574214.1.
- H2O + Undecaprenyl phosphate-4-amino-4-formyl-L-arabinose -> Formate + Undecaprenyl phosphate-4-amino-4-deoxy-L-arabinose in the cytosol. Undecaprenyl phosphate-L-Ara4FN formylase, encoded by WP_019574217.1.
- Undecaprenyl phosphate-4-amino-4-deoxy-L-arabinose [cytosol] -> Undecaprenyl phosphate-4-amino-4-deoxy-L-arabinose [periplasm]. Transport (cytoplasm to periplasm), no gene assigned.
- ATP [cytosol] + H2O [cytosol] + KDO(2)-lipid (A) [cytosol] -> ADP [cytosol] + H+ [cytosol] + Phosphate [cytosol] + KDO(2)-lipid (A) [periplasm]. Lipid A transport via ABC system (periplasm), encoded by WP_019575574.1 or WP_031255510.1.
- KDO(2)-lipid (A) + Phosphatidylethanolamine (dihexadec-9enoyl, n-C16:1) -> 1,2-Diacyl-sn-glycerol (dihexadec-9-enoyl, n-C16:1) + Phosphoethanolamine KDO(2)-lipid (A) in the periplasm. Phosphoethanolamine transferase (c-C16:1), encoded by WP_019573936.1 or WP_019575429.1.
- Phosphoethanolamine KDO(2)-lipid (A) [periplasm] -> Phosphoethanolamine KDO(2)-lipid (A) [extracellular space]. Phosphoethanolamine lipid A transport via vector (periplasm to extracellular), no gene assigned.
- Cis-hexadec-9-enoyl-[acyl-carrier protein] (n-C16:1) + KDO(2)-lipid IV(A) -> Acyl carrier protein + KDO(2)-lipid IV(A) with palmitoleoyl in the cytosol. Endotoxin Synthesis (palmitoleoyl ACP), encoded by WP_043426335.1.
- KDO(2)-lipid IV(A) with palmitoleoyl + Myristoyl-ACP (n-C14:0ACP) -> Acyl carrier protein + Cold adapted KDO(2)-lipid (A) in the cytosol. Endotoxin Synthesis (myristoyl transferase), no gene assigned.
- ATP [cytosol] + H2O [cytosol] + Cold adapted KDO(2)-lipid (A) [cytosol] -> ADP [cytosol] + H+ [cytosol] + Phosphate [cytosol] + Cold adapted KDO(2)-lipid (A) [periplasm]. Lipid (cold) A transport via ABC system (periplasm), encoded by WP_019575574.1.
- Cold adapted KDO(2)-lipid (A) [periplasm] -> Cold adapted KDO(2)-lipid (A) [extracellular space]. Cold lipid A transport via vector (periplasm to extracellular), no gene assigned.
- Sedoheptulose 7-phosphate -> D-Glycero-D-manno-heptose 7-phosphate in the cytosol. Sedoheptulose 7-phosphate isomerase (EC 5.3.1.28), encoded by WP_019575761.1 or WP_019576476.1.
- ATP + D-Glycero-D-manno-heptose 7-phosphate -> ADP + D-Glycero-D-manno-heptose 1,7-bisphosphate + H+ in the cytosol. D-glycero-D-manno-heptose 7-phosphate kinase, no gene assigned.
- D-Glycero-D-manno-heptose 1,7-bisphosphate + H2O -> D-Glycero-D-manno-heptose 1-phosphate + Phosphate in the cytosol. D-glycero-D-manno-heptose 1,7-bisphosphate phosphatase, no gene assigned.
- ATP + D-Glycero-D-manno-heptose 1-phosphate + H+ -> ADP-D-glycero-D-manno-heptose + Diphosphate in the cytosol. D-glycero-D-manno-hepose 1-phosphate adenyltransferase (EC 2.7.7.70), no gene assigned.
- ADP-D-glycero-D-manno-heptose -> ADP-L-glycero-D-manno-heptose in the cytosol. ADP-D-glycero-D-manno-heptose epimerase (EC 5.1.3.20), no gene assigned.
- NAD+ + UDP-D-glucuronate -> CO2 + NADH + UDP-4-keto-pyranose in the cytosol. UDP-glucuronate C-4'' decarboxylase (EC 1.1.1.305), encoded by WP_019574215.1 or WP_019574216.1.
- L-Glutamate + UDP-4-keto-pyranose <-> 2-Oxoglutarate + Uridine 5''-diphospho-{beta}-4-deoxy-4-amino-L-arabinose in the cytosol. UDP-4''-ketopentose:UDP-4-amino-4-deoxy-L-arabinose aminotransferase (EC 2.6.1.87), encoded by WP_084679478.1.
- 10-Formyltetrahydrofolate + Uridine 5''-diphospho-{beta}-4-deoxy-4-amino-L-arabinose -> H+ + 5,6,7,8-Tetrahydrofolate + Uridine 5''-diphospho-{beta}-4-deoxy-4-formamido-L-arabinose in the cytosol. UDP-L-Ara4N formyltransferase (EC 2.1.2.13), encoded by WP_019574215.1.

Subsystem: Lipopolysaccharide Biosynthesis / Recycling